Organism: Homo sapiens
Modification: phosphorylation
Evidence: text mining, prediction, high-throughput screens or automatic expansion of pathway diagrams; not curated as such by hand; the effect may be indirect

Proteins and sites reported downstream:
- CDK1: Thr161 [Sparser; PMID 29793495]
- E2F1: Thr433 [Sparser; PMID 17050006]

Upstream protein: CCNH
Protein name: Cyclin-H